Polyketide sugar unit biosynthesis - Micrococcus terreus
KEGG pathway mteu00523
Organism: Micrococcus terreus (Prokaryotes > Bacteria > Actinomycetota > Micrococcus)
Projected from a reference pathway through KEGG orthologs, so not all of it need apply to this organism.
Class: Metabolism > Metabolism of terpenoids and polyketides

dTDP-L-Rha biosynthesis, Glc-1P => dTDP-L-Rha (module M00793, complete in this genome):
(1) D-Glucose 1-phosphate => dTDP-glucose. dTTP + D-Glucose 1-phosphate <=> Diphosphate + dTDP-glucose (R02328, EC 2.7.7.24). Catalysed by glucose-1-phosphate thymidylyltransferase: rfbA (R3I42_00625).
(2) dTDP-glucose => dTDP-4-oxo-6-deoxy-D-glucose. dTDP-glucose <=> dTDP-4-oxo-6-deoxy-D-glucose + H2O (R06513, EC 4.2.1.46). Catalysed by dTDP-glucose 4,6-dehydratase: rfbB (R3I42_00630).
(3) dTDP-4-oxo-6-deoxy-D-glucose <=> dTDP-4-dehydro-beta-L-rhamnose (R06514, EC 5.1.3.13). Catalysed by dTDP-4-dehydrorhamnose 3,5-epimerase/reductase: R3I42_00635.
(4) dTDP-4-dehydro-beta-L-rhamnose => dTDP-L-rhamnose. dTDP-L-rhamnose + NADP+ <=> dTDP-4-dehydro-beta-L-rhamnose + NADPH + H+ (R02777, EC 1.1.1.133). Catalysed by dTDP-4-dehydrorhamnose 3,5-epimerase/reductase: R3I42_00635.

Modules complete in this genome:
* dTDP-L-Rha biosynthesis, Glc-1P => dTDP-L-Rha (M00793)
